L-lysine degradation via saccharopine pathway in Shewanella frigidimarina NCIMB 400

Class: Amino-acid degradation. Proteins placed by automatic annotation (unreviewed entries).

Sub-pathway: glutaryl-CoA from L-lysine
Step 6 of 6: dihydrolipoyllysine-residue succinyltransferase (EC 2.3.1.61). Genes: Sfri_2342 (Q080X7)
  N(6)-[(R)-dihydrolipoyl]-L-lysyl-[protein] + succinyl-CoA = N(6)-[(R)-S(8)-succinyldihydrolipoyl]-L-lysyl-[protein] + CoA [RHEA:15213]
